MapMan bin: Protein biosynthesis > ribosome biogenesis > large ribosomal subunit (LSU) > LSU processome > 60S ribosomal subunit cytoplasmic maturation
Species: Zostera marina
Database: MapMan bin assignment (PLAZA 5.0)
Identifier: 17.1.2.2.3
Parent bin: Protein biosynthesis > ribosome biogenesis > large ribosomal subunit (LSU) > LSU processome
Child terms with annotated genes: Protein biosynthesis > ribosome biogenesis > large ribosomal subunit (LSU) > LSU processome > 60S ribosomal subunit cytoplasmic maturation > ribosome assembly GTPase (LSG1) (1); Protein biosynthesis > ribosome biogenesis > large ribosomal subunit (LSU) > LSU processome > 60S ribosomal subunit cytoplasmic maturation > maturation factor (REIL) (1); Protein biosynthesis > ribosome biogenesis > large ribosomal subunit (LSU) > LSU processome > 60S ribosomal subunit cytoplasmic maturation > maturation factor (NSA2) (1); Protein biosynthesis > ribosome biogenesis > large ribosomal subunit (LSU) > LSU processome > 60S ribosomal subunit cytoplasmic maturation > elongation-factor-like regulatory GTPase (Efl1) (1); Protein biosynthesis > ribosome biogenesis > large ribosomal subunit (LSU) > LSU processome > 60S ribosomal subunit cytoplasmic maturation > maturation factor (Sdo1) (1); Protein biosynthesis > ribosome biogenesis > large ribosomal subunit (LSU) > LSU processome > 60S ribosomal subunit cytoplasmic maturation > maturation factor (OLI2) (1); Protein biosynthesis > ribosome biogenesis > large ribosomal subunit (LSU) > LSU processome > 60S ribosomal subunit cytoplasmic maturation > maturation factor (GDP1) (1); Protein biosynthesis > ribosome biogenesis > large ribosomal subunit (LSU) > LSU processome > 60S ribosomal subunit cytoplasmic maturation > ribosome assembly factor (eIF6) (1)

Protein biosynthesis > ribosome biogenesis > large ribosomal subunit (LSU) > LSU processome > 60S ribosomal subunit cytoplasmic maturation > ribosome assembly GTPase (LSG1) (1):
- Zosma05g12120

Protein biosynthesis > ribosome biogenesis > large ribosomal subunit (LSU) > LSU processome > 60S ribosomal subunit cytoplasmic maturation > maturation factor (REIL) (1):
Zosma03g00290

Protein biosynthesis > ribosome biogenesis > large ribosomal subunit (LSU) > LSU processome > 60S ribosomal subunit cytoplasmic maturation > maturation factor (NSA2) (1):
Zosma04g23830

Protein biosynthesis > ribosome biogenesis > large ribosomal subunit (LSU) > LSU processome > 60S ribosomal subunit cytoplasmic maturation > elongation-factor-like regulatory GTPase (Efl1) (1):
- Zosma06g30510

Protein biosynthesis > ribosome biogenesis > large ribosomal subunit (LSU) > LSU processome > 60S ribosomal subunit cytoplasmic maturation > maturation factor (Sdo1) (1):
Zosma05g10800

Protein biosynthesis > ribosome biogenesis > large ribosomal subunit (LSU) > LSU processome > 60S ribosomal subunit cytoplasmic maturation > maturation factor (OLI2) (1):
Zosma02g15800

Protein biosynthesis > ribosome biogenesis > large ribosomal subunit (LSU) > LSU processome > 60S ribosomal subunit cytoplasmic maturation > maturation factor (GDP1) (1):
- Zosma01g12410

Protein biosynthesis > ribosome biogenesis > large ribosomal subunit (LSU) > LSU processome > 60S ribosomal subunit cytoplasmic maturation > ribosome assembly factor (eIF6) (1):
Zosma03g35160
